Chromatin organisation > chromatin structure > DNA wrapping > histone (H3)
Setaria viridis, MapMan bin assignment (PLAZA 5.0)

Identifier: 12.1.1.3
Parent bin: Chromatin organisation > chromatin structure > DNA wrapping

Genes assigned to this bin (14):
LOC117865331 LOC117849642 LOC117840464 LOC117852877 LOC117854032 LOC117861121 LOC117862385 LOC117845378 LOC117864699 LOC117863916 LOC117852239 Sevir.7G103300 LOC117866000 LOC117858563
